Organism: Mus musculus (translated from human by orthology)
Evidence: text mining, prediction, high-throughput screens or automatic expansion of pathway diagrams; not curated as such by hand

Text-mined or predicted regulation:
1. Transcription factors without a cited paper, each regulates transcription of [this gene product]: Cebpa, Ctcf, E2f1, Foxa1, Gata2, Hnf4a, Tfap2c [PAZAR, DoRothEA confidence D]; Egr1 [JASPAR, PAZAR, DoRothEA confidence C]; Elk4 [HOCOMOCO, JASPAR, ReMap, DoRothEA confidence C]; Stat1 [ARACNe-GTEx, PAZAR, DoRothEA confidence D]

Target: Septin10
Identifier: A0A0R4J233